Organism: Utricularia gibba
Source: MapMan bin assignment (PLAZA 5.0)

Genes assigned to this bin (1):
- unitig_26.g10218

MapMan bin: RNA processing > organelle machinery > pre-mRNA splicing > mitochondrial RNA splicing > splicing factor (SLO3)
Identifier: 16.11.4.2.6
Parent bin: RNA processing > organelle machinery > pre-mRNA splicing > mitochondrial RNA splicing
